MetaCyc:Rubisco shunt in Adiantum capillus-veneris
Subsystem of Model Exported from COBRA Toolbox (emilpaulitz/PCM), a genome-scale metabolic model of Adiantum capillus-veneris. It holds 7 reactions and 20 genes.

- 2-Phosphoglycerate ⇌ H2O, water + Phosphoenolpyruvate in the chloroplast. 2-phospho-D-glycerate hydro-lyase (phosphoenolpyruvate-forming) (EC 4.2.1.11), encoded by lcl_JABFUD020000001.1_prot_KAI5084523.1_908.
- H2O, water + CO2, carbon dioxide + Ribulose 1,5-bisphosphate → 2 H+, proton + 2 3-Phosphoglycerate + rubisco carboxylation/oxygenation constraint in the chloroplast. RuBisCO (EC 4.1.1.39), encoded by ((lcl_JABFUD020000001.1_prot_KAI5084060.1_279 or rbcL_GeneID:807346_ribulose) and At1g67090) or ((lcl_JABFUD020000001.1_prot_KAI5084060.1_279 or rbcL_GeneID:807346_ribulose) and At5g38410) or ((lcl_JABFUD020000001.1_prot_KAI5084060.1_279 or rbcL_GeneID:807346_ribulose) and At5g38420) or ((lcl_JABFUD020000001.1_prot_KAI5084060.1_279 or rbcL_GeneID:807346_ribulose) and At5g38430). KEGG R00024.
- D-Fructose 6-phosphate + Glyceraldehyde 3-phosphate ⇌ 2 H+, proton + Xylulose 5-phosphate + Erythrose 4-phosphate in the chloroplast. D-Fructose 6-phosphate:D-glyceraldehyde-3-phosphate glycolaldehyde transferase (EC 2.2.1.1), encoded by LOC147460848 [GOP47_0002637] or LOC147431928 [GOP47_0022092] or LOC147428760 [GOP47_0024036] or lcl_JABFUD020000002.1_prot_KAI5082894.1_291.
- Adenosine 5-diphosphate + Phosphoenolpyruvate + H+, proton → Adenosine 5-triphosphate + Pyruvate in the chloroplast. Pyr kinase (EC 2.7.1.40), encoded by (At1g32440 and At3g22960) or (At3g22960 and At5g52920). KEGG R00200.
- Adenosine 5-triphosphate + Ribulose 5-phosphate → Adenosine 5-diphosphate + H+, proton + Ribulose 1,5-bisphosphate in the chloroplast. Ru5P kinase (EC 2.7.1.19), encoded by LOC147435779 [GOP47_0018682] or lcl_JABFUD020000010.1_prot_KAI5074789.1_946 or lcl_JABFUD020000018.1_prot_KAI5066058.1_422. KEGG R01523.
- Ribulose 5-phosphate ⇌ Xylulose 5-phosphate in the chloroplast. D-Ribulose-5-phosphate 3-epimerase (EC 5.1.3.1), encoded by RPE [GOP47_0026249] or lcl_JABFUD020000026.1_prot_KAI5058079.1_79.
- 2-Phosphoglycerate ⇌ 3-Phosphoglycerate in the chloroplast. D-phosphoglycerate 2,3-phosphomutase (EC 5.4.2.11, 5.4.2.12), encoded by LOC147452923 [GOP47_0008654].